Path2Models BMID000000140257: Reactions with no subsystem
Organism: Oryzias latipes
20 reactions and 34 genes.

- H(+) + UDP + ADP ⇌ UTP (3-) + AMP in the intracellular. Uridine triphosphate:AMP phosphotransferase (EC 2.7.4.10), encoded by ak3.
- CoA + ATP + 3-hydroxypropanoate ⇌ 3-hydroxypropanoyl-CoA(4-) + ADP + phosphate in the intracellular. R03157 (EC 3.1.2.4, 6.2.1.-), encoded by hibch.
- H(+) + 3-methyl-2-oxobutanoate + Enzyme N6-(lipoyl)lysine ⇌ CO(2) + [Dihydrolipoyllysine-residue (2-methylpropanoyl)transferase] S-(2-methylpropanoyl)dihydrolipoyllysine in the intracellular. 3-methyl-2-oxobutanoate:[dihydrolipoyllysine-residue (2-methylpropanoyl)transferase] lipoyllysine 2-oxidoreductase (decarboxylating, acceptor-2-methylpropanoylating) (EC 1.2.4.4), encoded by bckdha or bckdhb.
- H(+) + (S)-3-methyl-2-oxovalerate + Enzyme N6-(lipoyl)lysine ⇌ CO(2) + [Dihydrolipoyllysine-residue (2-methylpropanoyl)transferase] S-(2-methylbutanoyl)dihydrolipoyllysine in the intracellular. (S)-3-Methyl-2-oxopentanoate:[dihydrolipoyllysine-residue (2-methylpropanoyl)transferase] lipoyllysine 2-oxidoreductase (decarboxylating, acceptor-2-methylpropanoylating) (EC 1.2.4.4), encoded by bckdha or bckdhb.
- H(+) + 4-methyl-2-oxopentanoate + Enzyme N6-(lipoyl)lysine ⇌ CO(2) + [Dihydrolipoyllysine-residue (2-methylpropanoyl)transferase] S-(3-methylbutanoyl)dihydrolipoyllysine in the intracellular. 4-methyl-2-oxopentanoate:[dihydrolipoyllysine-residue (2-methylpropanoyl)transferase] lipoyllysine 2-oxidoreductase (decarboxylating, acceptor-2-methylpropanoylating) (EC 1.2.4.4), encoded by bckdha or bckdhb.
- CoA + pyruvate + NAD(+) ⇌ NADH(2-) + CO(2) + acetyl-CoA(4-) in the intracellular. pyruvate:NAD+ 2-oxidoreductase (CoA-acetylating) (EC 1.2.1.-, 1.2.1.51, 1.2.4.1, 1.8.1.4, 2.3.1.12), encoded by pdhb or dlat or pdha1a or dld or pdhx or LOC101174054.
- acetyl-CoA(4-) + Carboxybiotin-carboxyl-carrier protein ⇌ malonyl-CoA(5-) + Holo-[carboxylase] in the intracellular. Acetyl-CoA:carbon-dioxide ligase (ADP-forming) (EC 6.4.1.2), encoded by acaca or acacb.
- ATP + bicarbonate + Holo-[carboxylase] ⇌ Carboxybiotin-carboxyl-carrier protein + ADP + phosphate in the intracellular. biotin-carboxyl-carrier-protein:carbon-dioxide ligase (ADP-forming) (EC 6.3.4.14), encoded by acaca or acacb.
- CoA + 2-oxoglutarate + NAD(+) ⇌ NADH(2-) + CO(2) + succinyl-CoA(5-) in the intracellular. 2-Oxoglutarate dehydrogenase complex (EC 1.2.1.52, 1.2.4.2, 1.8.1.4, 2.3.1.61), encoded by ogdhb or dlst or dld or ogdha.
- 2 H(+) + 2-oxoglutarate + Enzyme N6-(lipoyl)lysine ⇌ CO(2) + [Dihydrolipoyllysine-residue succinyltransferase] S-succinyldihydrolipoyllysine in the intracellular. 2-oxoglutarate:[dihydrolipoyllysine-residue succinyltransferase]-lipoyllysine 2-oxidoreductase (decarboxylating, acceptor-succinylating) (EC 1.2.4.2), encoded by ogdhb or dlst or dld or ogdha.
- H(+) + NADH(2-) + methylglyoxal ⇌ lactaldehyde + NAD(+) in the intracellular. Lactaldehyde:NAD+ 1-oxidoreductase (EC 1.1.1.21), encoded by LOC101167259.
- H(+) + lactaldehyde + NADPH ⇌ propane-1,2-diol + NADP(+) in the intracellular. Propane-1,2-diol:NAD+ 1-oxidoreductase (EC 1.1.1.21), encoded by LOC101167259.
- H(+) + 2 Farnesyl diphosphate + NADPH ⇌ 2 diphosphate(3-) + squalene + NADP(+) in the intracellular. squalene synthase (EC 2.5.1.21), encoded by fdft1.
- H2O + prop-2-ynal + NAD(+) ⇌ 2 H(+) + NADH(2-) + propynoate in the intracellular. 2-Propyn-1-al:NAD+ oxidoreductase (EC 1.2.1.3), encoded by aldh9a1a.1 or aldh9a1b or aldh3a2b or aldh7a1 or LOC101172271.
- isocitrate(3-) ⇌ citrate in the intracellular. citrate hydroxymutase (EC 4.2.1.3), encoded by aco2 or aco1.
- 2 H2O + formaldehyde ⇌ methanol + hydrogen peroxide in the intracellular. methanol:hydrogen-peroxide oxidoreductase (EC 1.11.1.21, 1.11.1.6, 1.11.1.7), encoded by cat or LOC101173412 or prdx6.
- AH2 + fumarate(2-) ⇌ succinate(2-) + an oxidized electron acceptor in the intracellular. succinate:acceptor oxidoreductase (EC 1.3.99.1), encoded by sdhc or sdhdb or sdha or sdhb.
- glycine + L-tyrosine zwitterion + L-aspartate(1-) + L-lysinium(1+) + L-threonine zwitterion + L-isoleucine zwitterion + L-leucine zwitterion + L-valine zwitterion + L-argininium(1+) + L-asparagine zwitterion + glutamate(1-) + L-glutamine zwitterion + L-proline + L-histidine zwitterion + L-alanine zwitterion + L-serine + L-cysteine zwitterion + L-methionine zwitterion + L-phenylalanine + L-tryptophan zwitterion + AMP + GMP(3-) + CMP + UMP(2-) + dAMP + dGMP(2-) + dCMP(2-) + dTMP + glycogen + ATP → ADP + phosphate + biomass in the biomass. BIOMASS_REACTION, no gene assigned.
- 3'-phosphoadenosine-5'-phosphosulfate + Chondroitin ⇌ Chondroitin 4-sulfate + adenosine 3',5'-bisphosphate in the intracellular. 3'-Phosphoadenylylsulfate:chondroitin 4'-sulfotransferase (EC 2.8.2.5), encoded by chst11 or chst12a.
- H(+) + adenosine 3',5'-bisphosphate + alkyl sulfate ⇌ 3'-phosphoadenosine-5'-phosphosulfate + a primary alcohol in the intracellular. 3'-phosphoadenylyl-sulfate:alcohol sulfotransferase (EC 2.8.2.2), encoded by sult5a1.